Sbp
Organism: Mus musculus (translated from human by orthology)
Evidence: text mining, prediction, high-throughput screens or automatic expansion of pathway diagrams; not curated as such by hand
Identifier: P15501
Protein name: Prostatic spermine-binding protein

Text-mined or predicted regulation:
1. Transcription factors without a cited paper, each regulates transcription of Sbp: Batf, Pax5, Rad21, Spi1 [ENCODE-distal]; Ctcf [ENCODE-distal, PAZAR, DoRothEA confidence D]; Egr1, Gata3, Tfap2c [PAZAR, DoRothEA confidence D]; Foxa1 [ARACNe-GTEx, PAZAR, DoRothEA confidence D]